Ribosome - Streptomyces seoulensis
KEGG pathway sseo03010
Organism: Streptomyces seoulensis (Prokaryotes > Bacteria > Actinomycetota > Streptomyces)
The steps and any description are KEGG's general ones. This genome's genes are matched to them by orthology.
Class: Genetic Information Processing > Translation

[Genes]
  D0Z67_06805: 30S ribosomal protein S1 [K02945]
  rpsB (D0Z67_21185): 30S ribosomal protein S2 [K02967]
  D0Z67_17250: 30S ribosomal protein S3 [K02982]
  D0Z67_04400: 30S ribosomal protein S4 [K02986]
  D0Z67_17310: 30S ribosomal protein S5 [K02988]
  D0Z67_14475: 30S ribosomal protein S6 [K02990]
  D0Z67_17200: 30S ribosomal protein S7 [K02992]
  D0Z67_17295: 30S ribosomal protein S8 [K02994]
  D0Z67_17385: 30S ribosomal protein S9 [K02996]
  D0Z67_17215: 30S ribosomal protein S10 [K02946]
  D0Z67_17355: 30S ribosomal protein S11 [K02948]
  D0Z67_17195: 30S ribosomal protein S12 [K02950]
  D0Z67_17350: 30S ribosomal protein S13 [K02952]
  D0Z67_17285: 30S ribosomal protein S14 type Z [K02954]
  D0Z67_21605: 30S ribosomal protein S15 [K02956]
  D0Z67_21100: 30S ribosomal protein S16 [K02959]
  D0Z67_17265: 30S ribosomal protein S17 [K02961]
  rpsR (D0Z67_14465): 30S ribosomal protein S18 [K02963]
  D0Z67_17240: 30S ribosomal protein S19 [K02965]
  D0Z67_09225: 30S ribosomal protein S20 [K02968]
  D0Z67_17155: 50S ribosomal protein L1 [K02863]
  D0Z67_17235: 50S ribosomal protein L2 [K02886]
  D0Z67_17220: 50S ribosomal protein L3 [K02906]
  D0Z67_17225: 50S ribosomal protein L4 [K02926]
  D0Z67_17280: 50S ribosomal protein L5 [K02931]
  D0Z67_17300: 50S ribosomal protein L6 [K02933]
  D0Z67_17170: 50S ribosomal protein L7/L12 [K02935]
  D0Z67_14460: 50S ribosomal protein L9 [K02939]
  D0Z67_17165: 50S ribosomal protein L10 [K02864]
  rplK (D0Z67_17150): 50S ribosomal protein L11 [K02867]
  D0Z67_17380: 50S ribosomal protein L13 [K02871]
  D0Z67_17270: 50S ribosomal protein L14 [K02874]
  D0Z67_17320: 50S ribosomal protein L15 [K02876]
  D0Z67_17255: 50S ribosomal protein L16 [K02878]
  D0Z67_17365: 50S ribosomal protein L17 [K02879]
  D0Z67_17305: 50S ribosomal protein L18 [K02881]
  D0Z67_21120: 50S ribosomal protein L19 [K02884]
  D0Z67_04915: 50S ribosomal protein L20 [K02887]
  rplU (D0Z67_09400): 50S ribosomal protein L21 [K02888]
  D0Z67_17245: 50S ribosomal protein L22 [K02890]
  D0Z67_17230: 50S ribosomal protein L23 [K02892]
  D0Z67_17275: 50S ribosomal protein L24 [K02895]
  D0Z67_11735: 50S ribosomal protein L25/general stress protein Ctc [K02897]
  D0Z67_09395: 50S ribosomal protein L27 [K02899]
  rpmB (D0Z67_20940): 50S ribosomal protein L28 [K02902]
  D0Z67_17260: 50S ribosomal protein L29 [K02904]
  rpmD (D0Z67_17315): 50S ribosomal protein L30 [K02907]
  rpmE (D0Z67_19960): 50S ribosomal protein L31 [K02909]
  D0Z67_02565: type B 50S ribosomal protein L31 [K02909]
  D0Z67_20985: 50S ribosomal protein L32 [K02911]
  rpmG (D0Z67_17100): 50S ribosomal protein L33 [K02913]
  D0Z67_14600: 50S ribosomal protein L34 [K02914]
  D0Z67_04920: 50S ribosomal protein L35 [K02916]
  D0Z67_17345: 50S ribosomal protein L36 [K02919]
  D0Z67_03840: 16S ribosomal RNA [K01977]
  D0Z67_05865: 16S ribosomal RNA [K01977]
  D0Z67_11165: 16S ribosomal RNA [K01977]
  D0Z67_13620: 16S ribosomal RNA [K01977]
  D0Z67_16405: 16S ribosomal RNA [K01977]
  D0Z67_21660: 16S ribosomal RNA [K01977]
  D0Z67_03835: 23S ribosomal RNA [K01980]
  D0Z67_16410: 23S ribosomal RNA [K01980]
  D0Z67_13615: 23S ribosomal RNA [K01980]
  D0Z67_05860: 23S ribosomal RNA [K01980]
  D0Z67_11160: 23S ribosomal RNA [K01980]
  D0Z67_21665: 23S ribosomal RNA [K01980]
  rrf (D0Z67_03830): 5S ribosomal RNA [K01985]
  rrf (D0Z67_05855): 5S ribosomal RNA [K01985]
  rrf (D0Z67_11155): 5S ribosomal RNA [K01985]
  rrf (D0Z67_13610): 5S ribosomal RNA [K01985]
  rrf (D0Z67_16415): 5S ribosomal RNA [K01985]
  rrf (D0Z67_21670): 5S ribosomal RNA [K01985]
